# Cell cycle organisation > germline development > central cell fertilization

Organism: Elaeis guineensis
Source: MapMan bin assignment (PLAZA 5.0)

Cell cycle organisation > germline development > central cell fertilization > regulatory factor (GLAUCE) (1):
- p5.00_sc00110_p0011

Identifier: 13.7.3
Parent bin: Cell cycle organisation > germline development
Child terms with annotated genes: Cell cycle organisation > germline development > central cell fertilization > regulatory factor (GLAUCE) (1)
